# brain natriuretic peptide signaling pathway

Organism: Rattus rattus
Source: Rat Genome Database Pathway Ontology annotations
Evidence codes: ISO sequence orthology

brain natriuretic peptide signaling pathway appears to elicit cardiovascular, renal and endocrine functions similar to those elicited by the atrial natriuretic peptide.

Genes annotated directly (1):
- Nppb (natriuretic peptide B): ISO PMID:7552344

Identifier: PW:0000472
Parent terms: is a natriuretic peptide signaling pathway
